Protein modification > phosphorylation > protein serine/threonine phosphatase superfamily > PPP Fe-Zn-dependent phosphatase families > PP1-class phosphatase
Miscanthus sinensis, MapMan bin assignment (PLAZA 5.0)

Identifier: 18.4.25.1.1
Parent bin: Protein modification > phosphorylation > protein serine/threonine phosphatase superfamily > PPP Fe-Zn-dependent phosphatase families

Genes assigned to this bin (14):
- Misin06G141400
- Misin08G332000
- Misin07G290700
- Misin02G391100
- Misin17G063500
- Misin07G545400
- Misin16G001000
- Misin02G412900
- Misin16G062800
- Misin19G053600
- Misin18G057000
- Misin05G151100
- Misin13G126100
- Misin16G001400
